A KEGG organism pathway
Organism: Acidovorax carolinensis NA2 (Prokaryotes > Bacteria > Betaproteobacteria > Acidovorax)
The steps and any description are KEGG's general ones. This genome's genes are matched to them by orthology.

[Interactions and regulation (reference wiring, genes placed by orthology)]
  CBP33_00310 [MMAB] activates Cob(II)alamin by binding.
  Cobamide coenzyme activates CBP33_09730 [MUT].
  Cobamide coenzyme binds CBP33_09735 [MMAA].
  CBP33_09735 [MMAA] binds CBP33_09730 [MUT].

[Genes]
  CBP33_00310: ATP:cob(I)alamin adenosyltransferase [K00798; EC 2.5.1.17]
  CBP33_09735: methylmalonyl Co-A mutase-associated GTPase MeaB [K07588; EC 3.6.5.-]
  CBP33_09730: methylmalonyl-CoA mutase [K01847; EC 5.4.99.2]
  CBP33_00510: 5-methyltetrahydrofolate--homocysteine methyltransferase [K00548; EC 2.1.1.13]
  CBP33_00745: methionine synthase [K00548; EC 2.1.1.13]

This pathway is Cobalamin transport and metabolism - Acidovorax carolinensis NA2.
KEGG pathway acid04980
Class: Organismal Systems > Digestive system
